Organism: Rubrobacter tropicus. Proteins placed by automatic annotation (unreviewed entries).

Member: ribonucleoside-diphosphate reductase (EC 1.17.4.1). Genes: GBA63_16070 (A0A6G8QC28), GBA63_22605 (A0A6G8QGA6)
  a 2'-deoxyribonucleoside 5'-diphosphate + [thioredoxin]-disulfide + H2O = a ribonucleoside 5'-diphosphate + [thioredoxin]-dithiol [RHEA:23252]

Pathway: DNA replication (genetic information processing) in Rubrobacter tropicus.
